TNFR1-induced proapoptotic signaling

Organism: Rattus norvegicus
Source: Reactome R-RNO-5357786; GO: death-inducing signaling complex assembly (GO:0071550)

Inferred computationally, by protein orthology, from the curated human pathway; names of forms and residue numbers follow that pathway's proteins.

References, PMID: 12887920, 16987412, 12505355, 9933632, 11717445, 15357952, 9765224, 12752666, 14644197

Parent pathway: TNF signaling

Steps in order:

Reaction 1: TRADD:TRAF2:RIP1 dissociates from TNF-α:TNFR1
Reaction: TNF-α:TNFR1:TRADD:RIPK1:TRAF2 [plasma membrane] => TNF-α trimer:TNFR1 trimer [plasma membrane] + TRAF2:TRADD:RIPK1 [cytosol]
Inhibitors (-): TNF-alpha:TNFR1:TRADD:p-T189,K63,M1polyUb-RIPK1:BIRC2,3,4:LUBAC:SPATA2:CYLD:TBK1,IKBKE [plasma membrane] | TNF-α:TNFR1:TRADD:polyUb-RIPK1:TRAF2:MIB2 [plasma membrane]
Where:
  TNF-α:TNFR1:TRADD:RIPK1:TRAF2 = complex of 3 TRAF2, TNF-α trimer:TNFR1 trimer, 3 TRADD, RIPK1
  TNF-α trimer:TNFR1 trimer = any of TNF-α:TNFR1, soluble TNF-α:TNFR1
  TNF-α:TNFR1 = complex of TNF(1-233) trimer, 3 Tnfrsf1a
  TNF(1-233) trimer = complex of 3 TNF(1-233)
  soluble TNF-α:TNFR1 = complex of TNF-α trimer, soluble form, 3 Tnfrsf1a
  TNF-α trimer, soluble form = complex of 3 TNF(77-233)
  TRAF2:TRADD:RIPK1 = complex of 3 TRAF2, 3 TRADD, RIPK1
  TNF-alpha:TNFR1:TRADD:p-T189,K63,M1polyUb-RIPK1:BIRC2,3,4:LUBAC:SPATA2:CYLD:TBK1,IKBKE = complex of 3 TRAF2, activated TBK1, IKBKE homodimers, CYLD:SPATA2:LUBAC, phospho-Ripk1 {ubiquitinylated lysine at 377, ubiquitinylated lysine at 627, O-phospho-L-threonine at 189}, TNF-α trimer:TNFR1 trimer, 3 TRADD, BIRC2,3,4
  activated TBK1, IKBKE homodimers = any of p-S172-IKBKE:p-S172-IKBKE, p-S172-TBK1:p-S172-TBK1
  p-S172-IKBKE:p-S172-IKBKE = complex of 2 p-S172-IKBKE (Ikbke)
  p-S172-IKBKE (Ikbke): with O-phospho-L-serine at 172
  p-S172-TBK1:p-S172-TBK1 = complex of 2 phospho-Tbk1 {O-phospho-L-serine at 172}
  CYLD:SPATA2:LUBAC = complex of 2 SPATA2, 2 LUBAC, 2 CYLD
  LUBAC = complex of RNF31, RBCK1, Sharpin(1-387)
  BIRC2,3,4 = any of BIRC2, F7FLN8, XIAP
  TNF-α:TNFR1:TRADD:polyUb-RIPK1:TRAF2:MIB2 = complex of 3 TRAF2, MIB2, TNF-α trimer:TNFR1 trimer, 3 TRADD, polyUb-K377,K604,K634-RIPK1
  polyUb-K377,K604,K634-RIPK1: with ubiquitinylated lysine at 377, ubiquitinylated lysine at 604, ubiquitinylated lysine at 634
References, PMID: 12887920, 12721308
Follows, from another pathway: TNF:TNFR1 binds TRADD, TRAF2 and RIPK1 (in TNF signaling)
Next: step 2
Leads on, in another pathway, to: ULK1 phosphorylates RIPK1 at S357 (in Regulation of TNFR1 signaling); MK2 phosphorylates RIPK1 at S320 (in Regulation of TNFR1 signaling)

Reaction 2: TRADD:TRAF2:RIP1 binds FADD
Reaction: 2 FADD + TRAF2:TRADD:RIPK1 => TRADD:TRAF2:RIPK1:FADD
Location: cytosol
Positive regulators: RIPK1 deubiquitinases
Inhibitors (-): TRAF2:TRADD:p-S320-RIPK1 | TRAF2:TRADD:p-S357-RIPK1
Where:
  TRADD:TRAF2:RIPK1:FADD = complex of 2 FADD, TRAF2:TRADD:RIPK1
  TRAF2:TRADD:p-S320-RIPK1 = complex of 3 TRAF2, phospho-Ripk1 {O-phospho-L-serine at 320}, 3 TRADD
  TRAF2:TRADD:p-S357-RIPK1 = complex of 3 TRAF2, phospho-Ripk1 {O-phospho-L-serine at 357}, 3 TRADD
  RIPK1 deubiquitinases = any of CYLD, A0A8I6AL23, USP4, USP21, USP2, OTUD7B, OTUD1
References, PMID: 12887920
Leads on, in another pathway, to: RIPK1 is cleaved by CASP8 (in Regulation of necroptotic cell death); FLIP(L) and procaspase-8 form heterodimer in TNF signaling (in Regulation by c-FLIP)

Members (23): A0A8I6AL23, Birc2, Cyld, F7FLN8, Fadd, Ikbke, Mib2, Otud1, Otud7b, Rbck1, Ripk1, Rnf31, Sharpin, Spata2, Tbk1, Tnf, Tnfrsf1a, Tradd, Traf2, Usp2, Usp21, Usp4, Xiap